Pentose phosphate pathway in Brevundimonas variabilis

Class: Carbohydrate degradation. Proteins placed by automatic annotation (unreviewed entries).

Sub-pathway: D-ribose 5-phosphate from D-ribulose 5-phosphate (non-oxidative stage)
Step 1 of 1: ribose-5-phosphate isomerase (EC 5.3.1.6). Genes: rpiA (GGR13_000981, A0A7W9CHM5)
  aldehydo-D-ribose 5-phosphate = D-ribulose 5-phosphate [RHEA:14657]

Sub-pathway: D-glyceraldehyde 3-phosphate and beta-D-fructose 6-phosphate from D-ribose 5-phosphate and D-xylulose 5-phosphate (non-oxidative stage)
Step 2 of 3: transaldolase (EC 2.2.1.2). Genes: tal (GGR13_000246, A0A7W9FET3)
  D-sedoheptulose 7-phosphate + D-glyceraldehyde 3-phosphate = D-erythrose 4-phosphate + beta-D-fructose 6-phosphate [RHEA:17053]

Sub-pathway: D-ribulose 5-phosphate from D-glucose 6-phosphate (oxidative stage)
Step 1 of 3: glucose-6-phosphate dehydrogenase (NADP(+)) (EC 1.1.1.49); glucose-6-phosphate dehydrogenase [NAD(P)(+)] (EC 1.1.1.363). Genes: zwf (GGR13_000531, A0A7W9FF20)
  D-glucose 6-phosphate + NADP(+) = 6-phospho-D-glucono-1,5-lactone + NADPH + H(+) [RHEA:15841]
Step 2 of 3: 6-phosphogluconolactonase (EC 3.1.1.31). Genes: pgl (GGR13_000532, A0A7W9CG15)
  6-phospho-D-glucono-1,5-lactone + H2O = 6-phospho-D-gluconate + H(+) [RHEA:12556]
